EMBL GEMs Pedobacter heparinus DSM 2366: Purine and Pyrimidine Biosynthesis
Organism: Pedobacter heparinus DSM 2366
23 reactions and 20 genes.
The model file names no subsystems; reactions are grouped by the subsystem or pathway that their identifiers have in BiGG, VMH, KEGG or MetaCyc, so a group may be only a fragment of its pathway.

reaction | equation | compartment | EC | gene rule | PMID
ADSS: Adenylosuccinate synthase | L-Aspartate + GTP + IMP => N6-(1,2-Dicarboxyethyl)-AMP + GDP + 2 H+ + Phosphate | cytosol | 6.3.4.4 | WP_012781364.1 | -
ADSL1r: Adenylsuccinate lyase | N6-(1,2-Dicarboxyethyl)-AMP <=> AMP + Fumarate | cytosol | 4.3.2.2 | WP_015808741.1 | -
ADSL2r: Adenylosuccinate lyase | (S)-2-[5-Amino-1-(5-phospho-D-ribosyl)imidazole-4-carboxamido]succinate <=> 5-Amino-1-(5-Phospho-D-ribosyl)imidazole-4-carboxamide + Fumarate | cytosol | 4.3.2.2 | WP_015808741.1 | -
AICART: Phosphoribosylaminoimidazolecarboxamide formyltransferase | 10-Formyltetrahydrofolate + 5-Amino-1-(5-Phospho-D-ribosyl)imidazole-4-carboxamide <=> 5-Formamido-1-(5-phospho-D-ribosyl)imidazole-4-carboxamide + 5,6,7,8-Tetrahydrofolate | cytosol | 2.1.2.3 | WP_012780977.1 | -
IMPC: IMP cyclohydrolase | H2O + IMP <=> 5-Formamido-1-(5-phospho-D-ribosyl)imidazole-4-carboxamide | cytosol | 3.5.4.10 | WP_012780977.1 | -
GARFT: Phosphoribosylglycinamide formyltransferase | 10-Formyltetrahydrofolate + N1-(5-Phospho-D-ribosyl)glycinamide <=> N2-Formyl-N1-(5-phospho-D-ribosyl)glycinamide + H+ + 5,6,7,8-Tetrahydrofolate | cytosol | 2.1.2.2 | WP_012780978.1 | -
PRFGS: Phosphoribosylformylglycinamidine synthase | ATP + N2-Formyl-N1-(5-phospho-D-ribosyl)glycinamide + L-Glutamine + H2O => ADP + 2-(Formamido)-N1-(5-phospho-D-ribosyl)acetamidine + L-Glutamate + H+ + Phosphate | cytosol | 6.3.5.3 | WP_081436875.1 | -
PRAIS: Phosphoribosylaminoimidazole synthase | ATP + 2-(Formamido)-N1-(5-phospho-D-ribosyl)acetamidine => ADP + 5-amino-1-(5-phospho-D-ribosyl)imidazole + 2 H+ + Phosphate | cytosol | 6.3.3.1 | WP_012780445.1 or WP_015808786.1 | -
ASPCT: Aspartate carbamoyltransferase | L-Aspartate + Carbamoyl phosphate => N-Carbamoyl-L-aspartate + H+ + Phosphate | cytosol | 2.1.3.2 | WP_012781335.1 | -
DHORTS: Dihydroorotase | (S)-Dihydroorotate + H2O <=> N-Carbamoyl-L-aspartate + H+ | cytosol | 3.5.2.3 | WP_015807626.1 or WP_015808989.1 or WP_015809033.1 | -
CTPS2: CTP synthase (glutamine) | ATP + L-Glutamine + H2O + UTP => ADP + CTP + L-Glutamate + 2 H+ + Phosphate | cytosol | 6.3.4.2 | WP_015808401.1 | -
DHORD2: Dihydoorotic acid dehydrogenase (quinone8) | (S)-Dihydroorotate + Ubiquinone-8 => Orotate + Ubiquinol-8 | cytosol | - | WP_012781426.1 | -
ORPT: Orotate phosphoribosyltransferase | Orotidine 5'-phosphate + Diphosphate <=> Orotate + 5-Phospho-alpha-D-ribose 1-diphosphate | cytosol | 2.4.2.10 | WP_012781621.1 | -
GLUPRT: Glutamine phosphoribosyldiphosphate amidotransferase | L-Glutamine + H2O + 5-Phospho-alpha-D-ribose 1-diphosphate => L-Glutamate + Diphosphate + 5-Phospho-beta-D-ribosylamine | cytosol | 2.4.2.14 | WP_015809656.1 | -
PRAGSr: Phosphoribosylglycinamide synthase | ATP + Glycine + 5-Phospho-beta-D-ribosylamine <=> ADP + N1-(5-Phospho-D-ribosyl)glycinamide + H+ + Phosphate | cytosol | 6.3.4.13 | WP_012780445.1 | -
DHORD5: Dihydroorotic acid (menaquinone-8) | (S)-Dihydroorotate + Menaquinone 8 => Menaquinol 8 + Orotate | cytosol | - | WP_012781426.1 | -
DHORDi: Dihydoorotic acid dehydrogenase  irreversible | (S)-Dihydroorotate + O2 => Hydrogen peroxide + Orotate | cytosol | 1.3.99.11 | WP_012781426.1 | -
IMPD: IMP dehydrogenase | H2O + IMP + NAD+ => H+ + NADH + Xanthosine 5'-phosphate | cytosol | 1.1.1.205 | WP_015807422.1 | -
GMPS: GMP synthase | ATP + Ammonium + Xanthosine 5'-phosphate => AMP + GMP + 2 H+ + Diphosphate | cytosol | 6.3.5.2 | WP_012781158.1 | -
GK2: Guanylate kinase  GMPdATP | DATP + GMP <=> DADP + GDP | cytosol | 2.7.4.8 | WP_015809995.1 | -
GMPS2: GMP synthase | ATP + L-Glutamine + H2O + Xanthosine 5'-phosphate => AMP + L-Glutamate + GMP + 2 H+ + Diphosphate | cytosol | 6.3.5.2 | WP_012781158.1 | -
OMPDC: Orotidine-5'-phosphate decarboxylase | H+ + Orotidine 5'-phosphate => CO2 + UMP | cytosol | 4.1.1.23 | WP_015808875.1 | -
PRASCSi: Phosphoribosylaminoimidazolesuccinocarboxamide synthase | 5-amino-1-(5-phospho-D-ribosyl)imidazole-4-carboxylate + L-Aspartate + ATP => (S)-2-[5-Amino-1-(5-phospho-D-ribosyl)imidazole-4-carboxamido]succinate + ADP + H+ + Phosphate | cytosol | 6.3.2.6 | WP_015807686.1 | -